Upstream protein: LPAR6
Organism: Homo sapiens
Modification: phosphorylation
Evidence: text mining, prediction, high-throughput screens or automatic expansion of pathway diagrams; not curated as such by hand; the effect may be indirect
Protein name: Lysophosphatidic acid receptor 6

Proteins and sites reported downstream:
1. SNCA: Ser129 [Sparser; PMID 18728752]